Cell cycle organisation > mitosis and meiosis > chromosome segregation > kinetochore proteins > NDC80 outer kinetochore complex
Panicum hallii, MapMan bin assignment (PLAZA 5.0)

Identifier: 13.3.2.3.2
Parent bin: Cell cycle organisation > mitosis and meiosis > chromosome segregation > kinetochore proteins
Child terms with annotated genes: Cell cycle organisation > mitosis and meiosis > chromosome segregation > kinetochore proteins > NDC80 outer kinetochore complex > component NDC80 (1); Cell cycle organisation > mitosis and meiosis > chromosome segregation > kinetochore proteins > NDC80 outer kinetochore complex > component NUF2 (1); Cell cycle organisation > mitosis and meiosis > chromosome segregation > kinetochore proteins > NDC80 outer kinetochore complex > component SPC25 (2); Cell cycle organisation > mitosis and meiosis > chromosome segregation > kinetochore proteins > NDC80 outer kinetochore complex > component MUN/SPC24 (1)

Cell cycle organisation > mitosis and meiosis > chromosome segregation > kinetochore proteins > NDC80 outer kinetochore complex > component NDC80 (1):
Pahal.5G386800

Cell cycle organisation > mitosis and meiosis > chromosome segregation > kinetochore proteins > NDC80 outer kinetochore complex > component NUF2 (1):
- Pahal.9G011700

Cell cycle organisation > mitosis and meiosis > chromosome segregation > kinetochore proteins > NDC80 outer kinetochore complex > component SPC25 (2):
Pahal.5G002400, Pahal.3G090700

Cell cycle organisation > mitosis and meiosis > chromosome segregation > kinetochore proteins > NDC80 outer kinetochore complex > component MUN/SPC24 (1):
Pahal.7G165100
